CTP biosynthesis via de novo pathway in Rubripirellula amarantea

Class: Pyrimidine metabolism. Proteins placed by automatic annotation (unreviewed entries).

Sub-pathway: UDP from UMP (UMPK route)
Step 1 of 1: UMP kinase (EC 2.7.4.22). Genes: pyrH (Pla22_18530, A0A5C5WUE5)
  UMP + ATP = UDP + ADP [RHEA:24400]

Sub-pathway: CTP from UDP
Step 2 of 2: CTP synthase (glutamine hydrolyzing) (EC 6.3.4.2). Genes: pyrG (Pla22_08630, A0A5C5WSV6)
  UTP + L-glutamine + ATP + H2O = CTP + L-glutamate + ADP + phosphate + 2 H(+) [RHEA:26426]
  UTP + NH4(+) + ATP = CTP + ADP + phosphate + 2 H(+) [RHEA:16597]
  L-glutamine + H2O = L-glutamate + NH4(+) [RHEA:15889]
